Lipooligosaccharide biosynthesis in Neisseria elongata subsp. glycolytica ATCC 29315

Class: Bacterial outer membrane biogenesis. Proteins placed by automatic annotation (unreviewed entries).

Other members. Genes: NELON_09305 (D4DPE7), NELON_09315 (A0A0B5CR18)
